# Cornified envelope formation - Podospora bellae-mahoneyi
KEGG pathway pbel04382
Organism: Podospora bellae-mahoneyi (Eukaryotes > Fungi > Ascomycetes > Sordariomycetes)
Projected from a reference pathway through KEGG orthologs, so not all of it need apply to this organism.
Only part of this genome's gene assignments is listed here.
Class: Organismal Systems > Development and regeneration

Genes:
- LCB1 (QC761_508370): serine palmitoyltransferase component [K00654; EC 2.3.1.50]
- LCB2 (QC761_706850): serine palmitoyltransferase component [K00654; EC 2.3.1.50]
- HSX11 (QC761_207510): Ceramide glucosyltransferase [K00720; EC 2.4.1.80]
- TPD3 (QC761_706690): protein phosphatase 2A structural subunit [K03456]
- CDC55 (QC761_114120): protein phosphatase 2A regulatory subunit cdc55 [K04354]
- PPH1 (QC761_601940): Serine/threonine-protein phosphatase PP2A catalytic subunit [K04382; EC 3.1.3.16]
- TSC10 (QC761_708000): 3-dehydrosphinganine reductase [K04708; EC 1.1.1.102]
- FAT1_1 (QC761_213990): solute carrier family 27 (fatty acid transporter), member 1/4 [K08745; EC 6.2.1.-]
- FAT1_2 (QC761_504700): solute carrier family 27 (fatty acid transporter), member 1/4 [K08745; EC 6.2.1.-]
- RTS1 (QC761_211870): serine/threonine-protein phosphatase 2A 56 kDa regulatory subunit delta isoform [K11584]
